Isopentenyl diphosphate biosynthesis via DXP pathway in Streptomyces tsukubensis

Class: Isoprenoid biosynthesis. Proteins placed by automatic annotation (unreviewed entries).

Sub-pathway: isopentenyl diphosphate from 1-deoxy-D-xylulose 5-phosphate
Step 1 of 6: 1-deoxy-D-xylulose-5-phosphate reductoisomerase (EC 1.1.1.267). Genes: dxr (B1H18_21125, A0A1V4A6E7)
  2-C-methyl-D-erythritol 4-phosphate + NADP(+) = 1-deoxy-D-xylulose 5-phosphate + NADPH + H(+) [RHEA:13717]
Step 2 of 6: 2-C-methyl-D-erythritol 4-phosphate cytidylyltransferase (EC 2.7.7.60). Genes: ispD (B1H18_15660, A0A1V4A956)
  2-C-methyl-D-erythritol 4-phosphate + CTP + H(+) = 4-CDP-2-C-methyl-D-erythritol + diphosphate [RHEA:13429]
Step 3 of 6: 4-(cytidine 5'-diphospho)-2-C-methyl-D-erythritol kinase (EC 2.7.1.148). Genes: ispE (B1H18_21770, A0A1V4A5W7)
  4-CDP-2-C-methyl-D-erythritol + ATP = 4-CDP-2-C-methyl-D-erythritol 2-phosphate + ADP + H(+) [RHEA:18437]
Step 4 of 6: 2-C-methyl-D-erythritol 2,4-cyclodiphosphate synthase (EC 4.6.1.12). Genes: ispF (B1H18_15655, A0A1V4A8D1)
  4-CDP-2-C-methyl-D-erythritol 2-phosphate = 2-C-methyl-D-erythritol 2,4-cyclic diphosphate + CMP [RHEA:23864]
Step 5 of 6: (E)-4-hydroxy-3-methylbut-2-enyl-diphosphate synthase (flavodoxin) (EC 1.17.7.3). Genes: ispG (B1H18_21135, A0A1V4A685), ispG (B1H18_01460, A0A1V4AGE3)
  (2E)-4-hydroxy-3-methylbut-2-enyl diphosphate + oxidized [flavodoxin] + H2O + 2 H(+) = 2-C-methyl-D-erythritol 2,4-cyclic diphosphate + reduced [flavodoxin] [RHEA:43604]
Step 6 of 6: 4-hydroxy-3-methylbut-2-enyl diphosphate reductase (EC 1.17.7.4). Genes: ispH (B1H18_01450, A0A1V4AH11)
  isopentenyl diphosphate + 2 oxidized [2Fe-2S]-[ferredoxin] + H2O = (2E)-4-hydroxy-3-methylbut-2-enyl diphosphate + 2 reduced [2Fe-2S]-[ferredoxin] + 2 H(+) [RHEA:24488]
  dimethylallyl diphosphate + 2 oxidized [2Fe-2S]-[ferredoxin] + H2O = (2E)-4-hydroxy-3-methylbut-2-enyl diphosphate + 2 reduced [2Fe-2S]-[ferredoxin] + 2 H(+) [RHEA:24825]
Step 6 of 6: 4-hydroxy-3-methylbut-2-enyl diphosphate reductase (EC 1.17.7.4). Genes: ispH (B1H18_08415, A0A1V4AD38)
  dimethylallyl diphosphate + 2 oxidized [2Fe-2S]-[ferredoxin] + H2O = (2E)-4-hydroxy-3-methylbut-2-enyl diphosphate + 2 reduced [2Fe-2S]-[ferredoxin] + 2 H(+) [RHEA:24825]
  isopentenyl diphosphate + 2 oxidized [2Fe-2S]-[ferredoxin] + H2O = (2E)-4-hydroxy-3-methylbut-2-enyl diphosphate + 2 reduced [2Fe-2S]-[ferredoxin] + 2 H(+) [RHEA:24488]
